Clusters of the STRING functional association network
Organism: Lactuca sativa

Mixed, incl. CRIB domain-containing protein RIC1-like, and Rapid ALkalinization Factor: LSAT_7X880, LSAT_5X145381, LSAT_1X74701, LSAT_6X35961, LSAT_5X107500, LSAT_6X59080
MnmG, N-terminal domain, and tRNA-specific 2-thiouridylase: LSAT_2X132680, LSAT_6X102120, LSAT_6X47501, LSAT_3X126721, LSAT_8X7740, LSAT_2X97721
Mixed, incl. Methyltransferase FkbM domain, and Putative nucleotide-diphospho-sugar transferase At1g28695/At4g15970-like: LSAT_2X127280, LSAT_5X149681, LSAT_6X4621, LSAT_8X108720, LSAT_3X114381
Mixed, incl. Myeloid leukemia factor, and Protein SUPPRESSOR OF GENE SILENCING 3: LSAT_4X141000, LSAT_5X72540, LSAT_8X165560, LSAT_4X167040, LSAT_5X79701, LSAT_3X3840, LSAT_6X74700, LSAT_6X9780, LSAT_9X116740, LSAT_2X95421, LSAT_2X100200, LSAT_5X174501
Mixed, incl. Protein SUPPRESSOR OF GENE SILENCING 3, and Microtubule-associated protein 70: LSAT_4X141000, LSAT_8X165560, LSAT_5X79701, LSAT_9X116740, LSAT_2X95421
Mixed, incl. FLC EXPRESSOR/FLX-like, and Protein BRANCHLESS TRICHOME-like: LSAT_4X87940, LSAT_7X79561, LSAT_5X151201, LSAT_4X91360, LSAT_4X34501, LSAT_2X106300, LSAT_1X55680, LSAT_7X78920, LSAT_3X138900, LSAT_5X129921, LSAT_5X133560, LSAT_1X36001
Mixed, incl. Protein ROH1-like: LSAT_4X87940, LSAT_7X79561, LSAT_5X151201, LSAT_2X106300, LSAT_7X78920
Mixed, incl. (S)-2-hydroxy-acid oxidase activity, and Protein MLN51 homolog, plant: LSAT_4X91360, LSAT_4X34501, LSAT_1X55680, LSAT_5X129921, LSAT_5X133560
Mostly uncharacterized, incl. Sterile alpha motif/pointed domain superfamily, and Nodulin-related protein 1/2: LSAT_8X54580, LSAT_4X80981, LSAT_4X80641, LSAT_4X2340, LSAT_4X88220, LSAT_9X103221, LSAT_2X116281, LSAT_3X113181, LSAT_1X81901, LSAT_3X56161, LSAT_3X2521, LSAT_5X166460, LSAT_3X7761, LSAT_8X152820, LSAT_1X13901, LSAT_4X151921, LSAT_9X121101, LSAT_5X8681, LSAT_2X119300, LSAT_3X26840, LSAT_6X104940, LSAT_1X31900
Mostly uncharacterized, incl. Sterile alpha motif/pointed domain superfamily, and Protein WVD2-like 7: LSAT_8X54580, LSAT_4X80981, LSAT_4X80641, LSAT_4X2340, LSAT_4X88220, LSAT_2X116281, LSAT_1X81901, LSAT_3X2521, LSAT_5X166460, LSAT_3X7761, LSAT_1X13901, LSAT_4X151921, LSAT_9X121101, LSAT_5X8681, LSAT_2X119300, LSAT_3X26840
Mixed, incl. Sterile alpha motif/pointed domain superfamily, and Protein WVD2-like 7: LSAT_8X54580, LSAT_4X80981, LSAT_4X80641, LSAT_4X2340, LSAT_4X88220, LSAT_1X81901, LSAT_3X2521, LSAT_5X166460, LSAT_3X7761, LSAT_4X151921, LSAT_5X8681
Mixed, incl. Protein of unknown function DUF1635, and Protein of unknown function, DUF573: LSAT_4X80981, LSAT_4X88220, LSAT_1X81901, LSAT_3X2521, LSAT_5X166460
Mixed, incl. Zinc finger-XS domain, and Regulation of cellular defense response: LSAT_2X116281, LSAT_1X13901, LSAT_9X121101, LSAT_2X119300, LSAT_3X26840
Mixed, incl. Nodulin-related protein 1/2, and Coilin N-terminus: LSAT_9X103221, LSAT_3X113181, LSAT_3X56161, LSAT_8X152820, LSAT_6X104940, LSAT_1X31900
Mixed, incl. Nucleotide-sugar transporter, and VHS domain: LSAT_6X55000, LSAT_1X125520, LSAT_9X105860, LSAT_5X54040, LSAT_4X182141, LSAT_4X181201, LSAT_8X118440, LSAT_6X104720, LSAT_3X111301, LSAT_2X51900
Mixed, incl. VHS domain, and Swr1 complex: LSAT_1X125520, LSAT_5X54040, LSAT_4X182141, LSAT_8X118440, LSAT_6X104720
Mostly uncharacterized, incl. CRIB domain-containing protein RIC1-like, and Myeloid leukemia factor: LSAT_5X46800, LSAT_4X9021, LSAT_6X25060, LSAT_8X15361, LSAT_9X91980, LSAT_5X182721, LSAT_5X144340, LSAT_2X40000, LSAT_7X52700, LSAT_8X11461, LSAT_8X25221, LSAT_8X108121, LSAT_2X110540, LSAT_3X116540, LSAT_2X128861, LSAT_7X6981, LSAT_9X81441, LSAT_8X74560, LSAT_8X69441
Mixed, incl. CRIB domain-containing protein RIC1-like, and Myeloid leukemia factor: LSAT_4X9021, LSAT_8X15361, LSAT_9X91980, LSAT_5X182721, LSAT_5X144340, LSAT_2X40000, LSAT_7X52700, LSAT_8X11461, LSAT_8X25221, LSAT_2X110540, LSAT_7X6981, LSAT_9X81441
Mixed, incl. Prostanoid metabolic process, and CRIB domain-containing protein RIC1-like: LSAT_4X9021, LSAT_8X15361, LSAT_9X91980, LSAT_2X40000, LSAT_8X25221, LSAT_9X81441
Mixed, incl. Heavy metal-associated isoprenylated plant protein 1/3/5/6, and Multicellular organism growth: LSAT_5X46800, LSAT_6X25060, LSAT_8X108121, LSAT_2X128861, LSAT_8X74560, LSAT_8X69441
Mostly uncharacterized, incl. Protein of unknown function DUF1138, and Nucleotide-sugar transporter: LSAT_6X43021, LSAT_5X71520, LSAT_5X71781, LSAT_5X70000, LSAT_1X71640, LSAT_8X119680, LSAT_5X18540, LSAT_8X106940, LSAT_7X45361, LSAT_8X15381, LSAT_6X101620, LSAT_5X58180, LSAT_4X13140, LSAT_2X113881, LSAT_8X98961, LSAT_7X70641, LSAT_8X81481, LSAT_4X170461, LSAT_8X150501, LSAT_5X26581, LSAT_9X115000, LSAT_9X12821, LSAT_3X53741, LSAT_3X3600, LSAT_9X124840, LSAT_1X58880, LSAT_1X127740, LSAT_7X8460, LSAT_5X137761, LSAT_7X105200, LSAT_6X7760, LSAT_5X151340, LSAT_8X134260, LSAT_7X18881, LSAT_6X96600, LSAT_2X52361, LSAT_2X94961, LSAT_4X185780, LSAT_7X73760, LSAT_6X91280, LSAT_1X68741, LSAT_4X134180
Mixed, incl. Protein of unknown function DUF1138, and Zinc finger-XS domain: LSAT_5X71520, LSAT_5X70000, LSAT_8X119680, LSAT_5X18540, LSAT_7X45361, LSAT_8X15381, LSAT_4X13140, LSAT_2X113881, LSAT_8X98961, LSAT_8X81481, LSAT_4X170461, LSAT_9X124840, LSAT_1X58880, LSAT_7X8460, LSAT_5X137761, LSAT_6X7760, LSAT_5X151340, LSAT_8X134260, LSAT_7X18881, LSAT_2X52361, LSAT_4X185780, LSAT_7X73760, LSAT_6X91280, LSAT_1X68741, LSAT_4X134180
Mixed, incl. Protein of unknown function DUF1138, and Protein SUPPRESSOR OF GENE SILENCING 3: LSAT_5X70000, LSAT_7X45361, LSAT_4X13140, LSAT_2X113881, LSAT_8X81481, LSAT_9X124840, LSAT_1X58880, LSAT_5X137761, LSAT_6X7760, LSAT_5X151340, LSAT_8X134260, LSAT_4X185780, LSAT_7X73760, LSAT_6X91280, LSAT_1X68741, LSAT_4X134180
Mixed, incl. Protein of unknown function DUF1138, and Protein SUPPRESSOR OF GENE SILENCING 3: LSAT_5X70000, LSAT_7X45361, LSAT_4X13140, LSAT_2X113881, LSAT_6X7760, LSAT_5X151340, LSAT_8X134260, LSAT_4X185780, LSAT_6X91280, LSAT_1X68741, LSAT_4X134180
Mixed, incl. Protein of unknown function DUF1138, and Ubiquitin carboxyl-terminal hydrolase: LSAT_4X13140, LSAT_8X134260, LSAT_6X91280, LSAT_1X68741, LSAT_4X134180
Mixed, incl. Protein of unknown function DUF1138, and Response to ether: LSAT_8X81481, LSAT_9X124840, LSAT_1X58880, LSAT_5X137761, LSAT_7X73760
Mixed, incl. 5-adenylylsulfate reductase-like 5/7, and Zinc finger-XS domain: LSAT_8X119680, LSAT_8X15381, LSAT_4X170461, LSAT_7X8460, LSAT_2X52361
Mixed, incl. Ribosome maturation factor RimP, and Nucleotide-sugar transporter: LSAT_6X43021, LSAT_5X71781, LSAT_8X106940, LSAT_6X101620, LSAT_5X58180, LSAT_7X70641, LSAT_8X150501, LSAT_5X26581, LSAT_9X12821, LSAT_3X53741, LSAT_7X105200, LSAT_6X96600, LSAT_2X94961
Mixed, incl. Nucleotide-sugar transporter, and Ribosome maturation factor RimP: LSAT_8X106940, LSAT_5X58180, LSAT_7X70641, LSAT_5X26581, LSAT_9X12821, LSAT_3X53741
Mixed, incl. Filamin/ABP280 repeat-like, and Protein of unknown function DUF3082: LSAT_5X71801, LSAT_5X3041, LSAT_5X127421, LSAT_1X73301, LSAT_1X52621, LSAT_9X17041
Zinc chaperone CobW-like, C-terminal, and Myristoyltransferase activity: LSAT_3X91220, LSAT_3X56300, LSAT_4X94840, LSAT_2X50601, LSAT_3X20881
Mostly uncharacterized, incl. Domain of unknown function DUF629, and Peptidase M16C associated: LSAT_5X18460, LSAT_7X45681, LSAT_6X102281, LSAT_7X15721, LSAT_9X102941, LSAT_0X24140, LSAT_0X23500, LSAT_8X73500, LSAT_3X140321, LSAT_1X11560, LSAT_1X14301, LSAT_8X22761, LSAT_9X113121, LSAT_6X96840, LSAT_4X78280, LSAT_4X185440, LSAT_6X89741
Mixed, incl. Domain of unknown function DUF629, and PGR5-like protein 1: LSAT_5X18460, LSAT_6X102281, LSAT_7X15721, LSAT_9X102941, LSAT_0X24140, LSAT_0X23500, LSAT_8X73500, LSAT_1X11560, LSAT_8X22761, LSAT_4X185440, LSAT_6X89741
Mixed, incl. Domain of unknown function DUF629, and Glycosyl transferases group 1: LSAT_9X102941, LSAT_0X24140, LSAT_0X23500, LSAT_1X11560, LSAT_8X22761, LSAT_6X89741
Get1 family, and Jacalin-like lectin domain: LSAT_6X25141, LSAT_6X18400, LSAT_3X68061, LSAT_0X28421, LSAT_7X29740
Galactolipase activity, and 5-adenylylsulfate reductase-like 5/7: LSAT_6X25540, LSAT_5X66800, LSAT_6X17480, LSAT_8X77560, LSAT_1X68640
Mostly uncharacterized, incl. Photosystem II assembly, and Metallothionein: LSAT_8X73001, LSAT_5X1301, LSAT_8X15580, LSAT_7X103661, LSAT_5X148881, LSAT_6X49141, LSAT_1X68481, LSAT_6X1640, LSAT_8X33460, LSAT_2X56400, LSAT_3X38720, LSAT_7X39521, LSAT_8X132240, LSAT_6X10060, LSAT_7X28860, LSAT_7X31260, LSAT_9X26721, LSAT_5X76560, LSAT_9X39741, LSAT_8X540, LSAT_8X221, LSAT_5X127341, LSAT_5X128820, LSAT_2X67081, LSAT_6X8481, LSAT_8X134661, LSAT_9X98421, LSAT_5X85101, LSAT_6X11441, LSAT_7X83340, LSAT_9X7000, LSAT_4X2920, LSAT_8X157120, LSAT_7X72120, LSAT_2X119121, LSAT_8X4241, LSAT_5X182081, LSAT_4X111040, LSAT_9X23460, LSAT_4X69460, LSAT_9X52760, LSAT_8X74300, LSAT_5X17320, LSAT_1X36460, LSAT_4X172920, LSAT_5X88201, LSAT_3X13941, LSAT_7X103261, LSAT_5X162921, LSAT_5X10240, LSAT_7X36701, LSAT_9X47440
Mixed, incl. Photosystem II assembly, and Metallothionein: LSAT_8X73001, LSAT_5X1301, LSAT_8X15580, LSAT_7X103661, LSAT_5X148881, LSAT_6X49141, LSAT_1X68481, LSAT_6X1640, LSAT_2X56400, LSAT_7X39521, LSAT_6X10060, LSAT_7X28860, LSAT_7X31260, LSAT_9X26721, LSAT_5X76560, LSAT_9X39741, LSAT_8X540, LSAT_5X127341, LSAT_5X128820, LSAT_2X67081, LSAT_6X8481, LSAT_9X98421, LSAT_5X85101, LSAT_6X11441, LSAT_7X83340, LSAT_9X7000, LSAT_7X72120, LSAT_2X119121, LSAT_8X4241, LSAT_4X111040, LSAT_9X23460, LSAT_4X69460, LSAT_9X52760, LSAT_8X74300, LSAT_5X17320, LSAT_1X36460, LSAT_4X172920, LSAT_5X88201, LSAT_3X13941, LSAT_7X103261, LSAT_5X162921, LSAT_7X36701, LSAT_9X47440
Mixed, incl. Metallothionein, and Photosystem II assembly: LSAT_8X73001, LSAT_5X1301, LSAT_8X15580, LSAT_7X103661, LSAT_6X49141, LSAT_6X1640, LSAT_2X56400, LSAT_7X39521, LSAT_6X10060, LSAT_7X28860, LSAT_7X31260, LSAT_8X540, LSAT_5X127341, LSAT_2X67081, LSAT_6X8481, LSAT_5X85101, LSAT_7X83340, LSAT_9X7000, LSAT_7X72120, LSAT_2X119121, LSAT_8X4241, LSAT_9X23460, LSAT_1X36460, LSAT_4X172920, LSAT_5X88201, LSAT_3X13941, LSAT_7X103261, LSAT_5X162921, LSAT_9X47440
Mixed, incl. Metallothionein, and Photosystem II assembly: LSAT_8X73001, LSAT_5X1301, LSAT_8X15580, LSAT_7X103661, LSAT_6X1640, LSAT_2X56400, LSAT_7X39521, LSAT_6X10060, LSAT_7X31260, LSAT_8X540, LSAT_5X127341, LSAT_2X67081, LSAT_6X8481, LSAT_5X85101, LSAT_7X83340, LSAT_9X7000, LSAT_2X119121, LSAT_8X4241, LSAT_9X23460, LSAT_1X36460, LSAT_4X172920, LSAT_5X88201, LSAT_7X103261, LSAT_5X162921
